Organism: Sphingomonas aerophila. Proteins placed by automatic annotation (unreviewed entries).

Sub-pathway: (R)-lactate from methylglyoxal
Step 2 of 2: hydroxyacylglutathione hydrolase (EC 3.1.2.6). Genes: gloB (FHS94_001835, A0A7W9EU80)
  an S-(2-hydroxyacyl)glutathione + H2O = a 2-hydroxy carboxylate + glutathione + H(+) [RHEA:21864]

Pathway: methylglyoxal degradation (secondary metabolite metabolism) in Sphingomonas aerophila.
